Hopanoid biosynthesis in Paenibacillus etheri

Class: Secondary metabolite biosynthesis. Proteins placed by automatic annotation (unreviewed entries).

Other members. Genes: UQ64_15420 (A0A0W1AZR8)
